N-glycan degradation in Penicillium nalgiovense

Class: Glycan metabolism. Proteins placed by automatic annotation (unreviewed entries).

Other members. Genes: PENNAL_c0229G00940 (A0A1V6WMH4), PENNAL_c0143G01882 (A0A1V6X134), PENNAL_c0129G01642 (A0A1V6X3I1), PENNAL_c0076G11464 (A0A1V6XHK4), PENNAL_c0076G06980 (A0A1V6XHL7), PENNAL_c0075G11429 (A0A1V6XHT0), PENNAL_c0053G01336 (A0A1V6XVQ3), PENNAL_c0051G10768 (A0A1V6XWD2), PENNAL_c0019G05921 (A0A1V6YKD8), PENNAL_c0017G01563 (A0A1V6YME2), PENNAL_c0016G00776 (A0A1V6YMZ3), PENNAL_c0003G11154 (A0A1V6Z592), PENNAL_c0002G03777 (A0A1V6Z6P7), PENNAL_c0001G09902 (A0A1V6ZAL4)
